Organism: Jiella pelagia HL-NP1, genome GCF_026898155.1 (Alphaproteobacteria); 6 of 12 orthologous groups of one pathway present.

- RlmE, 23S rRNA U2552 (ribose-2'-O)-methylase RlmE/FtsJ (COG0293; EC 2.1.1.166): OH818_RS09675 (WP_268882793.1, 249 aa)
- RlmH, 23S rRNA pseudoU1915 N3-methylase RlmH (COG1576; EC 2.1.1.177): OH818_RS21115 (WP_268880388.1, 160 aa)
- RlmJ, 23S rRNA A2030 N6-methylase RlmJ (COG2961; EC 2.1.1.266): OH818_RS07610 (WP_268882442.1, 166 aa)
- RlmK, 23S rRNA G2069 N7-methylase RlmK or C1962 C5-methylase RlmI (COG1092; EC 2.1.1.264): OH818_RS13000 (WP_268883363.1, 363 aa)
- RlmN, 23S rRNA A2503 and tRNA A37 adenine C2-methylase RlmN (COG0820; EC 2.1.1.192): OH818_RS18550 (WP_268883791.1, 399 aa)
- RluA, 23S rRNA- or tRNA-specific pseudouridine synthase RluA (COG0564; EC 5.4.99.28;EC 5.4.99.29): OH818_RS22055 (WP_268880529.1, 341 aa), OH818_RS27190 (WP_268881298.1, 329 aa)
Not found in this genome: RlmF (COG3129), RlmL (COG0116), RlmM (COG2933), RlhA (COG0826), MrnC (COG1939), YhaM (COG3481)

Pathway or system: 23S rRNA modification.
